Butanoate metabolism in unclassified Clostridiales 5 (metagenomic species pangenome msp_1100)
Subsystem of Gut microbiome atlas model msp_1100, a genome-scale metabolic model of unclassified Clostridiales 5 (metagenomic species pangenome msp_1100). It holds 7 reactions.
The model file names no subsystems; reactions are grouped by the subsystem or pathway that their identifiers have in BiGG, VMH, KEGG or MetaCyc, so a group may be only a fragment of its pathway.

1. butyraldehyde:NAD+ oxidoreductase (CoA-acetylating), EC 1.2.1.10, 1.2.1.57
   NAD + CoA + Butanal → NADH + H+ + Butyryl-CoA  (cytosol)

2. 4-Hydroxybutanoate:NAD+ oxidoreductase, EC 1.1.1.61
   NADH + H+ + 4-Oxobutanoate → NAD + 4-Hydroxybutanoate  (cytosol)

3. acetyl-CoA: 4-hydroxybutanoate CoA transferase, EC 2.8.3.-
   Acetyl-CoA + 4-Hydroxybutanoate ⇌ Acetate + 4-Hydroxybutyryl-CoA  (cytosol)

4. 4-hydroxybutyryl-CoA dehydratase, EC 4.2.1.120
   4-Hydroxybutyryl-CoA ⇌ H2O + 3-Butenoyl-CoA  (cytosol)

5. Vinylacetyl-CoA delta3-delta2-isomerase, EC 5.3.3.3
   3-Butenoyl-CoA ⇌ Crotonyl-CoA  (cytosol)

6. rxn02527, EC 1.1.1.-
   NADH + H+ + Butanal → NAD + n-Butanol  (cytosol)

7. rxn02528, EC 1.1.1.-
   NADPH + H+ + Butanal ⇌ NADP + n-Butanol  (cytosol)